MapMan bin: Amino acid metabolism > degradation > aromatic amino acid > aromatic amino acid decarboxylase
Species: Schrenkiella parvula
Database: MapMan bin assignment (PLAZA 5.0)
Identifier: 4.2.8.3
Parent bin: Amino acid metabolism > degradation > aromatic amino acid

Genes assigned to this bin (2):
- Sp3g33580
- Sp7g26650
